# RNA processing > RNA 5'-end capping > CBP80-CBP20 mRNA Cap-Binding complex (CBC)

Organism: Aegilops tauschii
Source: MapMan bin assignment (PLAZA 5.0)

RNA processing > RNA 5'-end capping > CBP80-CBP20 mRNA Cap-Binding complex (CBC) > component CBP80 (1):
AET4Gv20436700

RNA processing > RNA 5'-end capping > CBP80-CBP20 mRNA Cap-Binding complex (CBC) > component CBP20 (1):
AET6Gv20584000

Identifier: 16.1.3
Parent bin: RNA processing > RNA 5'-end capping
Child terms with annotated genes: RNA processing > RNA 5'-end capping > CBP80-CBP20 mRNA Cap-Binding complex (CBC) > component CBP80 (1); RNA processing > RNA 5'-end capping > CBP80-CBP20 mRNA Cap-Binding complex (CBC) > component CBP20 (1)
